Pathway: beta-Lactam resistance - Prevotella communis
KEGG pathway pcou01501
Organism: Prevotella communis (Prokaryotes > Bacteria > Bacteroidota > Prevotella)
Genes are placed on KEGG's reference pathway by orthology. The organism may not use every step.
Class: Human Diseases > Drug resistance: antimicrobial

## Interactions and regulation (reference wiring, genes placed by orthology)
- Key: -> activation, -| inhibition, => induced expression, =| repressed expression, --- binding, -+- dissociation, ..> indirect effect, -/- lost interaction, ... state change.
- beta-Lactam antibiotics -| L6468_09640 [mrcA]/L6468_09785 [mrcA]; mrdA; L6468_01495 [ftsI]/L6468_10890 [ftsI]; the complex of L6468_12335 [acrA] + L6468_13165 [tolC]/L6468_13280 [tolC]
- beta-Lactam antibiotics -> L6468_10660 [ampG]/L6468_10665 [ampG] (indirect effect)
- beta-Lactam antibiotics -> L6468_04750 [blaR1]
- L6468_04750 [blaR1] -| L6468_04755 [blaI]

## Genes
- L6468_10660: hypothetical protein [K08218]
- L6468_10665: MFS transporter [K08218]
- L6468_04750: TonB family protein [K02172]
- L6468_04755: BlaI/MecI/CopY family transcriptional regulator [K02171]
- L6468_12335: efflux RND transporter periplasmic adaptor subunit [K03585]
- L6468_13165: TolC family protein [K12340]
- L6468_13280: TolC family protein [K12340]
- L6468_09640: penicillin-binding protein [K05366; EC 2.4.99.28, 3.4.16.4]
- L6468_09785: transglycosylase domain-containing protein [K05366; EC 2.4.99.28, 3.4.16.4]
- mrdA (L6468_11745): penicillin-binding protein 2 [K05515; EC 3.4.16.4]
- L6468_01495: PASTA domain-containing protein [K03587; EC 3.4.16.4]
- L6468_10890: penicillin-binding protein [K03587; EC 3.4.16.4]
